Paraburkholderia_fungorum_MAG_07_testmultiplegenomes (TheMEMOLab/SalmonMicrobialGenomeAtlas_SMGA): Benzoate degradation
Organism: Paraburkholderia fungorum
10 reactions and 21 genes.

reaction | equation | compartment | EC | gene rule | PMID
25K5O2AI: 2-Oxo-2,5-dihydrofuran-5-acetate delta3-delat2-isomerase | Muconolactone <-> 5-Oxo-4,5-dihydrofuran-2-acetate | cytosol | - | Paraburkholderia_fungorum_MAG_07__testmultiplegenomes.RAST.CDS.7272 or Paraburkholderia_fungorum_MAG_07__testmultiplegenomes.RAST.CDS.168 | -
OXOAEL: 3-oxoadipate enol-lactone hydrolase | 5-Oxo-4,5-dihydrofuran-2-acetate + H2O -> 3-Oxoadipate + H+ | cytosol | 3.1.1.24 | Paraburkholderia_fungorum_MAG_07__testmultiplegenomes.RAST.CDS.5106 or Paraburkholderia_fungorum_MAG_07__testmultiplegenomes.RAST.CDS.6907 | -
3OADPCOAT: 3-oxoadipate CoA-transferase | 3-Oxoadipate + Succinyl-CoA -> 3-Oxoadipyl-CoA + Succinate | cytosol | 2.8.3.6 | Paraburkholderia_fungorum_MAG_07__testmultiplegenomes.RAST.CDS.4257 or Paraburkholderia_fungorum_MAG_07__testmultiplegenomes.RAST.CDS.4256 or Paraburkholderia_fungorum_MAG_07__testmultiplegenomes.RAST.CDS.5103 or Paraburkholderia_fungorum_MAG_07__testmultiplegenomes.RAST.CDS.5104 | -
3OXCOAT: 3-oxoadipyl-CoA thiolase | CoA + 3-Oxoadipyl-CoA -> Acetyl-CoA + Succinyl-CoA | cytosol | 2.3.1.16, 2.3.1.174 | Paraburkholderia_fungorum_MAG_07__testmultiplegenomes.RAST.CDS.6203 or Paraburkholderia_fungorum_MAG_07__testmultiplegenomes.RAST.CDS.1123 | -
4HBHYOX: 4-hydroxybenzoate,NADH:oxygen oxidoreductase (3-hydroxylating) | 4-hydroxybenzoate + H+ + NADPH + O2 -> Protocatechuate + H2O + NADP+ | cytosol | 1.14.13.2, 1.14.13.33 | Paraburkholderia_fungorum_MAG_07__testmultiplegenomes.RAST.CDS.4879 | -
34DCCBR: protocatechuate 3,4-dioxygenase | Protocatechuate + O2 -> 3-Carboxy-cis,cis-muconate + 2 H+ | cytosol | - | Paraburkholderia_fungorum_MAG_07__testmultiplegenomes.RAST.CDS.2393 or Paraburkholderia_fungorum_MAG_07__testmultiplegenomes.RAST.CDS.2394 | -
PCAB: 2-Carboxy-2,5-dihydro-5-oxofuran-2-acetate lyase (decyclizing) | 2-Carboxy-2,5-dihydro-5-oxofuran-2-acetate <-> 3-Carboxy-cis,cis-muconate + H+ | cytosol | - | Paraburkholderia_fungorum_MAG_07__testmultiplegenomes.RAST.CDS.5105 | -
CATDOX: catechol 1,2-dioxygenase | Catechol + O2 -> cis,cis-Muconate + H+ | cytosol | 1.13.11.1 | Paraburkholderia_fungorum_MAG_07__testmultiplegenomes.RAST.CDS.167 | -
MUCCYCI: muconate cycloisomerase | cis,cis-Muconate + H+ <-> mucolactone | cytosol | 5.5.1.1 | Paraburkholderia_fungorum_MAG_07__testmultiplegenomes.RAST.CDS.166 or Paraburkholderia_fungorum_MAG_07__testmultiplegenomes.RAST.CDS.5552 | -
CMLDC: 4-carboxymuconolactone decarboxylase | 2-Carboxy-2,5-dihydro-5-oxofuran-2-acetate + H+ -> 5-Oxo-4,5-dihydrofuran-2-acetate + CO2 | cytosol | 4.1.1.44 | Paraburkholderia_fungorum_MAG_07__testmultiplegenomes.RAST.CDS.8048 or Paraburkholderia_fungorum_MAG_07__testmultiplegenomes.RAST.CDS.1338 or Paraburkholderia_fungorum_MAG_07__testmultiplegenomes.RAST.CDS.5107 or Paraburkholderia_fungorum_MAG_07__testmultiplegenomes.RAST.CDS.7860 | -

Genes: Paraburkholderia_fungorum_MAG_07__testmultiplegenomes.RAST.CDS.7272, Paraburkholderia_fungorum_MAG_07__testmultiplegenomes.RAST.CDS.168, Paraburkholderia_fungorum_MAG_07__testmultiplegenomes.RAST.CDS.2393, Paraburkholderia_fungorum_MAG_07__testmultiplegenomes.RAST.CDS.2394, Paraburkholderia_fungorum_MAG_07__testmultiplegenomes.RAST.CDS.4257, Paraburkholderia_fungorum_MAG_07__testmultiplegenomes.RAST.CDS.4256, Paraburkholderia_fungorum_MAG_07__testmultiplegenomes.RAST.CDS.5103, Paraburkholderia_fungorum_MAG_07__testmultiplegenomes.RAST.CDS.5104, Paraburkholderia_fungorum_MAG_07__testmultiplegenomes.RAST.CDS.6203, Paraburkholderia_fungorum_MAG_07__testmultiplegenomes.RAST.CDS.1123, Paraburkholderia_fungorum_MAG_07__testmultiplegenomes.RAST.CDS.4879, Paraburkholderia_fungorum_MAG_07__testmultiplegenomes.RAST.CDS.167, Paraburkholderia_fungorum_MAG_07__testmultiplegenomes.RAST.CDS.8048, Paraburkholderia_fungorum_MAG_07__testmultiplegenomes.RAST.CDS.1338, Paraburkholderia_fungorum_MAG_07__testmultiplegenomes.RAST.CDS.5107, Paraburkholderia_fungorum_MAG_07__testmultiplegenomes.RAST.CDS.7860, Paraburkholderia_fungorum_MAG_07__testmultiplegenomes.RAST.CDS.166, Paraburkholderia_fungorum_MAG_07__testmultiplegenomes.RAST.CDS.5552, Paraburkholderia_fungorum_MAG_07__testmultiplegenomes.RAST.CDS.5106, Paraburkholderia_fungorum_MAG_07__testmultiplegenomes.RAST.CDS.6907, Paraburkholderia_fungorum_MAG_07__testmultiplegenomes.RAST.CDS.5105